UMP biosynthesis via salvage pathway in Paraburkholderia phytofirmans OLGA172

Class: Pyrimidine metabolism. Proteins placed by automatic annotation (unreviewed entries).

Sub-pathway: UMP from uracil
Step 1 of 1: uracil phosphoribosyltransferase (EC 2.4.2.9). Genes: upp (AYM40_04980, A0A160FIT1)
  UMP + diphosphate = 5-phospho-alpha-D-ribose 1-diphosphate + uracil [RHEA:13017]
